EMBL GEMs Tenacibaculum dicentrarchi AY7486TD: Exchange and demand reactions
Organism: Tenacibaculum dicentrarchi AY7486TD
171 reactions.

Boundary reactions, extracellular space, both ways: D-Glucose; H2O; H+; 2-Phosphoglycolate; 3,4-Dihydroxyphenylacetaldehyde; L-Leucine; 3-Oxoadipate; L-alanine-D-glutamate-meso-2,6-diaminoheptanedioate; 4-Aminobenzoate; 4-Hydroxybenzaldehyde; 4-Hydroxy-benzyl alcohol; 4-Hydroxybenzoate; L-Alanine; 4-Hydroxy-L-threonine; Chloride; L-alanine-D-glutamate-meso-2,6-diaminoheptanedioate-D-alanine; L-Arabinose; 4-Aminobutanoate; Acetaldehyde; Acetate; Choline; Phosphate; O-Acetyl-L-serine; Adenosine; Ammonium; Agmatine; L-Malate; D-Alanyl-D-alanine; L-Asparagine; L-Cysteine; D-Alanine; L-Glutamine; Glycine; L-Serine; L-Threonine; L-Arginine; N-Acetyl-D-glucosamine(anhydrous)N-Acetylmuramic acid; Fe3+; Ornithine; L-Aspartate; Arsenite; Arsenate; Potassium; L-Proline; Methanol; Butanesulfonate; Butyrate (n-C4:0); Calcium; Choline sulfate; Citrate; Magnesium; Mn2+; Co2+; Zinc; Succinate; Formate; CO2; Cytosine; Cu2+; Hydrogen cyanide; O2; L-Glutamate; Cytidine; Deoxyadenosine; Decanoate (n-C10:0); Deoxycytidine; D-Lactate; Dimethyl sulfide; Dimethyl sulfoxide; Dopamine; D-Serine; Deoxyuridine; Phosphoethanolamine KDO(2)-lipid (A); Ethanolamine; Ethanol; H2; Formaldehyde; Fe2+; Enterochelin; Fe-enterobactin; Formamide; Folate; D-Fructose; Fumarate; Sn-Glycero-3-phosphocholine; Sn-Glycero-3-phosphoethanolamine; Glycerophosphoglycerol; Sn-Glycero-3-phospho-1-inositol; Glycerophosphoserine; Galactitol; Reduced glutathione; D-Gluconate; D-Glucuronate 1-phosphate; D-Glucuronate; Glycerol 3-phosphate; D-Glyceraldehyde; Glycine betaine; Glycerol 2-phosphate; (R)-Glycerate; Glycolate; Glycerol; Hydrogen peroxide; Guanine; Hydrogen sulfide; L-Histidine; 4-Hydroxyphenylacetate; Hypoxanthine; Hexanoate (n-C6:0); Taurine; Isobutyrate; Isocitrate; L-Isoleucine; Indole; Myo-Inositol; Isethionic acid; KDO(2)-lipid IV(A); Lactose; L-alanine-D-glutamate; L-alanine-L-glutamate; L-Lactate; Melibiose; Undecaprenyl diphosphate; Nitrous oxide; Nicotinate; NMN; Nitrite; UMP; Nitrate; Nitric oxide; Uridine; Undecaprenyl diphosphate galactose-rhamnose-mannose-abequose-acetyl; Octanoate (n-C8:0); Phenylacetaldehyde; Propionate (n-C3:0); L-Prolinylglycine; Putrescine; Pyridoxamine; Pyridoxine; Pyruvate; Quinate; Sulfate; L-Tyrosine; L-Valine; Raffinose; Spermidine; Thiocyanate; Urea; Salmochelin-S2-Fe-III; Salmochelin-S4-Fe-III; Salmochelin-S4.

Boundary reactions, extracellular space, both ways: Salmochelin-SX; Sulfite; Sulfur; Sucrose; D-tartrate; Tetrathionate; Thymidine; Trimethylamine; Trimethylamine N-oxide; Toluene; Trehalose; Thiosulfate; Undecaprenyl phosphate; UDP-D-glucuronate; Xanthine.

Boundary reactions, cytosol, leaves the system: P-Cresol; 5'-deoxyribose; Aminoacetaldehyde; Heme O; Lipoate (protein bound); Siroheme.